EMBL GEMs Thermodesulfobacterium geofontis OPF15: Vitamins and Cofactor Biosynthesis
Organism: Thermodesulfobacterium geofontis OPF15
10 reactions and 9 genes.
The model file names no subsystems; reactions are grouped by the subsystem or pathway that their identifiers have in BiGG, VMH, KEGG or MetaCyc, so a group may be only a fragment of its pathway.

- Chorismate + H+ + IMP + Phosphoenolpyruvate → CO2 + 2 Phosphate + Pyruvate + Futalosine in the cytosol. Futalosine synthase, encoded by WP_013909085.1.
- H2O + Futalosine → Hypoxanthine + De-hypoxanthine futalosine in the cytosol. Futalosine hydrolase (EC 3.2.2.26), encoded by WP_013908932.1.
- 2 S-Adenosyl-L-methionine + 2 Flavodoxin reduced + De-hypoxanthine futalosine → 2 5'-Deoxyadenosine + 2 Flavodoxin semi oxidized + 2 L-Methionine + Cyclic de-hypoxanthine futalosine in the cytosol. Dehypoxanthinylfutalosine cyclase, encoded by WP_013909083.1 or WP_013909308.1.
- Cyclic de-hypoxanthine futalosine → 1,4-Dihydroxy-2-naphthoate + D-Glyceraldehyde in the cytosol. 1,4-dihydroxy-6-naphthoate synthase, encoded by WP_013908933.1.
- 4-Amino-5-hydroxymethyl-2-methylpyrimidine + CTP → 4-Amino-2-methyl-5-phosphomethylpyrimidine + CDP + H+ in the cytosol. Hydroxymethylpyrimidine kinase (CTP), encoded by WP_013909397.1.
- 4-Amino-5-hydroxymethyl-2-methylpyrimidine + UTP → 4-Amino-2-methyl-5-phosphomethylpyrimidine + H+ + UDP in the cytosol. Hydroxymethylpyrimidine kinase (UTP), encoded by WP_013909397.1.
- 4-Amino-5-hydroxymethyl-2-methylpyrimidine + GTP → 4-Amino-2-methyl-5-phosphomethylpyrimidine + GDP + H+ in the cytosol. Hydroxymethylpyrimidine kinase (GTP), encoded by WP_013909397.1.
- 2-C-methyl-D-erythritol 2,4-cyclodiphosphate + H+ + Ferredoxin (reduced form 4:2) → 1-hydroxy-2-methyl-2-(E)-butenyl 4-diphosphate + H2O + Ferredoxin (oxidized form 4:2) in the cytosol. 2C-methyl-D-erythritol 2,4 cyclodiphosphate dehydratase, encoded by WP_013909193.1.
- FADH2 + H+ + 5,10-Methylenetetrahydrofolate → 5-Methyltetrahydrofolate + FAD in the cytosol. 5,10-methylenetetrahydrofolate reductase (FADH2) (EC 1.7.99.5), encoded by WP_013909200.1.
- D-4'-Phosphopantothenate + CTP + L-Cysteine → N-((R)-4-Phosphopantothenoyl)-L-cysteine + CDP + H+ + Phosphate in the cytosol. Phosphopantothenate-cysteine ligase (EC 6.3.2.5), encoded by WP_013909226.1.